L-serine biosynthesis in Photorhabdus luminescens

Class: Amino-acid biosynthesis. Proteins placed by automatic annotation (unreviewed entries).

Sub-pathway: L-serine from 3-phospho-D-glycerate
Step 1 of 3: phosphoglycerate dehydrogenase (EC 1.1.1.95); 2-oxoglutarate reductase (EC 1.1.1.399). Genes: SAMN02982990_00695 (A0A1G5Q1D5)
  (2R)-3-phosphoglycerate + NAD(+) = 3-phosphooxypyruvate + NADH + H(+) [RHEA:12641]
  (R)-2-hydroxyglutarate + NAD(+) = 2-oxoglutarate + NADH + H(+) [RHEA:49612]
Step 2 of 3: phosphoserine transaminase (EC 2.6.1.52). Genes: serC (SAMN02982990_01396, A0A1G5QB80)
  O-phospho-L-serine + 2-oxoglutarate = 3-phosphooxypyruvate + L-glutamate [RHEA:14329]
  4-(phosphooxy)-L-threonine + 2-oxoglutarate = (R)-3-hydroxy-2-oxo-4-phosphooxybutanoate + L-glutamate [RHEA:16573]
Step 3 of 3: phosphoserine phosphatase (EC 3.1.3.3). Genes: SAMN02982990_02586 (A0A1G5QXT7)
  O-phospho-D-serine + H2O = D-serine + phosphate [RHEA:24873]
  O-phospho-L-serine + H2O = L-serine + phosphate [RHEA:21208]
